Valine, leucine, and isoleucine metabolism in Nesiotobacter exalbescens DSM 16456
Subsystem of EMBL GEMs Nesiotobacter exalbescens DSM 16456, a genome-scale metabolic model of Nesiotobacter exalbescens DSM 16456. It holds 20 reactions and 24 genes.
The model file names no subsystems; reactions are grouped by the subsystem or pathway that their identifiers have in BiGG, VMH, KEGG or MetaCyc, so a group may be only a fragment of its pathway.

1. 3-hydroxyisobutyryl-CoA hydrolase, EC 3.1.2.4
   H2O + (S)-3-Hydroxyisobutyryl-CoA → CoA + H+ + 3-Hydroxy-2-methylpropanoate  (cytosol)
   Genes: WP_051269290.1

2. 3-hydroxyisobutyrate dehydrogenase, EC 1.1.1.35
   NAD+ + 3-Hydroxy-2-methylpropanoate → H+ + NADH + (S)-Methylmalonate semialdehyde  (cytosol)
   Genes: WP_028480797.1

3. Acetolactate synthase, EC 2.2.1.6
   H+ + 2 Pyruvate → (S)-2-Acetolactate + CO2  (cytosol)
   Genes: WP_028482439.1 or (WP_028480143.1 and WP_028480144.1)

4. Ketol-acid reductoisomerase (2,3-dihydroxy-3-methylbutanoate), EC 1.1.1.86
   (R)-2,3-Dihydroxy-3-methylbutanoate + NADP+ ⇌ (S)-2-Acetolactate + H+ + NADPH  (cytosol)
   Genes: WP_028480138.1

5. Acyl CoA dehydrogenase  isobutyryl CoA, EC 1.3.99.2
   O2 + 2 Isobutyryl-CoA → 2 H2O + 2 2-Methylprop-2-enoyl-CoA  (cytosol)
   Genes: WP_028480794.1

6. Dihydroxy-acid dehydratase (2,3-dihydroxy-3-methylbutanoate), EC 4.2.1.9
   (R)-2,3-Dihydroxy-3-methylbutanoate → 3-Methyl-2-oxobutanoate + H2O  (cytosol)
   Genes: WP_028481978.1 or WP_028482955.1 or WP_051269156.1

7. 2-isopropylmalate synthase, EC 2.3.3.13
   3-Methyl-2-oxobutanoate + Acetyl-CoA + H2O → 3-Carboxy-3-hydroxy-4-methylpentanoate + CoA + H+  (cytosol)
   Genes: WP_028480135.1 or WP_028482839.1

8. 2-isopropylmalate hydratase, EC 4.2.1.33
   2-Isopropylmaleate + H2O ⇌ 3-Carboxy-3-hydroxy-4-methylpentanoate  (cytosol)
   Genes: WP_028480375.1 or (WP_028480375.1 and WP_028480550.1)

9. Valine dehydrogenase, EC 1.4.1.23, 1.4.1.9
   H2O + NAD+ + L-Valine ⇌ 3-Methyl-2-oxobutanoate + H+ + NADH + Ammonium  (cytosol)
   Genes: WP_036488988.1

10. Valine transaminase, EC 2.6.1.6
   2-Oxoglutarate + L-Valine ⇌ 3-Methyl-2-oxobutanoate + L-Glutamate  (cytosol)
   Genes: WP_028480008.1 or WP_028483123.1

11. Isoleucine transaminase, EC 2.6.1.42
   2-Oxoglutarate + L-Isoleucine ⇌ (S)-3-Methyl-2-oxopentanoate + L-Glutamate  (cytosol)
   Genes: WP_028480008.1 or WP_028483123.1

12. Leucine transaminase (irreversible), EC 2.6.1.67
   4-Methyl-2-oxopentanoate + L-Glutamate → 2-Oxoglutarate + L-Leucine  (cytosol)
   Genes: WP_028480008.1 or WP_028483123.1

13. L leucine dehydrogenase, EC 1.4.1.9
   H2O + L-Leucine + NAD+ ⇌ 4-Methyl-2-oxopentanoate + H+ + NADH + Ammonium  (cytosol)
   Genes: WP_036488988.1

14. 3-isopropylmalate dehydrogenase, EC 1.1.1.85
   3-Carboxy-2-hydroxy-4-methylpentanoate + NAD+ → 3-Carboxy-4-methyl-2-oxopentanoate + H+ + NADH  (cytosol)
   Genes: WP_028481282.1

15. 2-Oxo-4-methyl-3-carboxypentanoate decarboxylation, EC 1.1.1.85
   3-Carboxy-4-methyl-2-oxopentanoate + H+ → 4-Methyl-2-oxopentanoate + CO2  (cytosol)
   Genes: none (spontaneous)

16. 3-isopropylmalate dehydratase, EC 4.2.1.33
   3-Carboxy-2-hydroxy-4-methylpentanoate ⇌ 2-Isopropylmaleate + H2O  (cytosol)
   Genes: WP_028480375.1 or (WP_028480375.1 and WP_028480550.1)

17. L-threonine deaminase, EC 4.3.1.19
   L-Threonine → 2-Oxobutanoate + Ammonium  (cytosol)
   Genes: WP_028480792.1 or WP_028481287.1 or WP_028481571.1 or WP_028482163.1 or WP_028483040.1 or WP_036487989.1

18. 2-aceto-2-hydroxybutanoate synthase, EC 2.2.1.6
   2-Oxobutanoate + H+ + Pyruvate → (S)-2-Aceto-2-hydroxybutanoate + CO2  (cytosol)
   Genes: WP_028480143.1 and WP_028480144.1

19. Ketol-acid reductoisomerase (2-Acetolactate), EC 1.1.1.86
   (S)-2-Aceto-2-hydroxybutanoate + H+ + NADPH ⇌ (R)-2,3-Dihydroxy-3-methylpentanoate + NADP+  (cytosol)
   Genes: WP_028480138.1

20. Dihydroxy-acid dehydratase (2,3-dihydroxy-3-methylpentanoate), EC 4.2.1.9
   (R)-2,3-Dihydroxy-3-methylpentanoate → (S)-3-Methyl-2-oxopentanoate + H2O  (cytosol)
   Genes: WP_028481978.1 or WP_028482955.1 or WP_051269156.1

Genes: WP_051269290.1, WP_028480143.1, WP_028480144.1, WP_028482439.1, WP_028480794.1, WP_028481978.1, WP_028482955.1, WP_051269156.1, WP_028480797.1, WP_028480008.1, WP_028483123.1, WP_028481282.1, WP_028480375.1, WP_028480550.1, WP_028480135.1, WP_028482839.1, WP_028480138.1, WP_036488988.1, WP_028480792.1, WP_028481287.1, WP_028481571.1, WP_028482163.1, WP_028483040.1, WP_036487989.1